Oxidative phosphorylation in Coniophora puteana RWD-64-598 SS2

Class: Energy metabolism. Proteins placed by automatic annotation (unreviewed entries).

Other members. Genes: CONPUDRAFT_156075 (A0A5M3MJH2), CONPUDRAFT_153272 (A0A5M3MUW3), CONPUDRAFT_162852 (A0A5M3N362)
